IMP biosynthesis via de novo pathway in Kineosphaera limosa NBRC 100340

Class: Purine metabolism. Proteins placed by automatic annotation (unreviewed entries).

Sub-pathway: IMP from 5-formamido-1-(5-phospho-D-ribosyl)imidazole-4-carboxamide
Step 1 of 1: IMP cyclohydrolase (EC 3.5.4.10); phosphoribosylaminoimidazolecarboxamide formyltransferase (EC 2.1.2.3). Genes: purH (KILIM_046_00120, K6VKI1)
  IMP + H2O = 5-formamido-1-(5-phospho-D-ribosyl)imidazole-4-carboxamide [RHEA:18445]
  (6R)-10-formyltetrahydrofolate + 5-amino-1-(5-phospho-beta-D-ribosyl)imidazole-4-carboxamide = 5-formamido-1-(5-phospho-D-ribosyl)imidazole-4-carboxamide + (6S)-5,6,7,8-tetrahydrofolate [RHEA:22192]

Sub-pathway: N(1)-(5-phospho-D-ribosyl)glycinamide from 5-phospho-alpha-D-ribose 1-diphosphate
Step 1 of 2: amidophosphoribosyltransferase (EC 2.4.2.14). Genes: purF (KILIM_124_00070, K6XHM1)
  5-phospho-beta-D-ribosylamine + L-glutamate + diphosphate = 5-phospho-alpha-D-ribose 1-diphosphate + L-glutamine + H2O [RHEA:14905]
Step 2 of 2: phosphoribosylamine--glycine ligase (EC 6.3.4.13). Genes: purD (KILIM_022_00660, K6W8Q6)
  5-phospho-beta-D-ribosylamine + glycine + ATP = N(1)-(5-phospho-beta-D-ribosyl)glycinamide + ADP + phosphate + H(+) [RHEA:17453]

Sub-pathway: N(2)-formyl-N(1)-(5-phospho-D-ribosyl)glycinamide from N(1)-(5-phospho-D-ribosyl)glycinamide (10-formyl THF route)
Step 1 of 1: phosphoribosylglycinamide formyltransferase 1 (EC 2.1.2.2). Genes: purN (KILIM_046_00110, K6WXB2)
  N(1)-(5-phospho-beta-D-ribosyl)glycinamide + (6R)-10-formyltetrahydrofolate = N(2)-formyl-N(1)-(5-phospho-beta-D-ribosyl)glycinamide + (6S)-5,6,7,8-tetrahydrofolate + H(+) [RHEA:15053]

Sub-pathway: 5-amino-1-(5-phospho-D-ribosyl)imidazole from N(2)-formyl-N(1)-(5-phospho-D-ribosyl)glycinamide
Step 1 of 2: phosphoribosylformylglycinamidine synthase (EC 6.3.5.3). Genes: purL (KILIM_021_00550, K6W8I8)
  N(2)-formyl-N(1)-(5-phospho-beta-D-ribosyl)glycinamide + L-glutamine + ATP + H2O = 2-formamido-N(1)-(5-O-phospho-beta-D-ribosyl)acetamidine + L-glutamate + ADP + phosphate + H(+) [RHEA:17129]
Step 2 of 2: phosphoribosylformylglycinamidine cyclo-ligase (EC 6.3.3.1). Genes: purM (KILIM_124_00060, K6VQ48)
  2-formamido-N(1)-(5-O-phospho-beta-D-ribosyl)acetamidine + ATP = 5-amino-1-(5-phospho-beta-D-ribosyl)imidazole + ADP + phosphate + H(+) [RHEA:23032]

Sub-pathway: 5-amino-1-(5-phospho-D-ribosyl)imidazole-4-carboxylate from 5-amino-1-(5-phospho-D-ribosyl)imidazole (N5-CAIR route)
Step 1 of 2: 5-(carboxyamino)imidazole ribonucleotide synthase (EC 6.3.4.18). Genes: purK (KILIM_089_00090, K6XGI7)
  5-amino-1-(5-phospho-beta-D-ribosyl)imidazole + hydrogencarbonate + ATP = 5-carboxyamino-1-(5-phospho-D-ribosyl)imidazole + ADP + phosphate + 2 H(+) [RHEA:19317]
Step 2 of 2: 5-(carboxyamino)imidazole ribonucleotide mutase (EC 5.4.99.18). Genes: purE (KILIM_089_00100, K6WF72)
  5-carboxyamino-1-(5-phospho-D-ribosyl)imidazole + H(+) = 5-amino-1-(5-phospho-D-ribosyl)imidazole-4-carboxylate [RHEA:13193]

Sub-pathway: 5-amino-1-(5-phospho-D-ribosyl)imidazole-4-carboxamide from 5-amino-1-(5-phospho-D-ribosyl)imidazole-4-carboxylate
Step 1 of 2: phosphoribosylaminoimidazolesuccinocarboxamide synthase (EC 6.3.2.6). Genes: purC (KILIM_022_00670, K6WP34)
  5-amino-1-(5-phospho-D-ribosyl)imidazole-4-carboxylate + L-aspartate + ATP = (2S)-2-[5-amino-1-(5-phospho-beta-D-ribosyl)imidazole-4-carboxamido]succinate + ADP + phosphate + 2 H(+) [RHEA:22628]

Sub-pathway: formate from 10-formyl-5,6,7,8-tetrahydrofolate
Step 1 of 1: formyltetrahydrofolate deformylase (EC 3.5.1.10). Genes: purU (KILIM_049_00060, K6XDC1), purU (KILIM_059_00030, K6XED3)
  (6R)-10-formyltetrahydrofolate + H2O = (6S)-5,6,7,8-tetrahydrofolate + formate + H(+) [RHEA:19833]
